Pyrimidine metabolism in Magnaporthe oryzae (strain 70-15 / ATCC MYA-4617 / FGSC 8958)
Subsystem of Path2Models BMID000000141944, a genome-scale metabolic model of Magnaporthe oryzae (strain 70-15 / ATCC MYA-4617 / FGSC 8958). It holds 57 reactions and 58 genes.
The model assigns no subsystems; reactions are grouped by the KEGG pathway of their KEGG reaction, so a group may be only a fragment of its pathway. Arrows are two-way because the pipeline did not curate directions.

reaction | equation | compartment | EC | gene rule | PMID
MNXR55892_i: 2'-Deoxyuridine 5'-diphosphate:oxidized-thioredoxin 2'-oxidoreductase | thioredoxin + UDP <-> thioredoxin disulfide + H2O + dUDP | intracellular | 1.17.4.1 | MGG_06408 or MGG_07000 | -
MNXR59355_i: dUTP:uridine 5'-phosphotransferase | 2 H(+) + dUDP + UMP(2-) <-> uridine + dUTP(3-) | intracellular | 2.7.1.48 | MGG_12159 | -
MNXR59360_i: dUTP:cytidine 5'-phosphotransferase | 2 H(+) + CMP + dUDP <-> cytidine + dUTP(3-) | intracellular | 2.7.1.48 | MGG_12159 | -
MNXR1376_i: ATP:cytidine 5'-phosphotransferase | H(+) + CMP + ADP <-> ATP + cytidine | intracellular | 2.7.1.-, 2.7.1.48, 2.7.1.76 | MGG_12159 | -
MNXR59163_i: UTP:cytidine 5'-phosphotransferase | 2 H(+) + UDP + CMP <-> UTP (3-) + cytidine | intracellular | 2.7.1.48 | MGG_12159 | -
MNXR55181_i: GTP:cytidine 5'-phosphotransferase | H(+) + cytidine + GTP <-> H(+) + GDP(2-) + CMP | intracellular | 2.7.1.-, 2.7.1.48 | MGG_12159 | -
MNXR56043_i: GTP:uridine 5'-phosphotransferase | H(+) + uridine + GTP <-> H(+) + GDP(2-) + UMP(2-) | intracellular | 2.7.1.48 | MGG_12159 | -
MNXR56029_i: ATP:UMP phosphotransferase | UDP + ADP <-> ATP + UMP(2-) | intracellular | 2.7.4.14, 2.7.4.22, 2.7.4.25, 2.7.4.4 | MGG_01594 | -
MNXR56037_i: UMP:diphosphate phospho-alpha-D-ribosyltransferase | uracil + 5-phosphoribosyl diphosphate <-> diphosphate(3-) + UMP(2-) | intracellular | 2.4.2.9 | MGG_06915 | -
MNXR55810_i: Orotidine-5'-phosphate:diphosphate phospho-alpha-D-ribosyl-transferase | orotate + 5-phosphoribosyl diphosphate <-> diphosphate(3-) + orotidine 5'-phosphate(3-) | intracellular | 2.4.2.10 | MGG_07135 or MGG_12098 | -
MNXR3967_i: orotidine-5'-phosphate carboxy-lyase (UMP-forming) | H(+) + orotidine 5'-phosphate(3-) <-> CO(2) + UMP(2-) | intracellular | 4.1.1.23 | MGG_12098 | -
MNXR5306_i: ATP:uridine 5'-phosphotransferase | H(+) + ADP + UMP(2-) <-> uridine + ATP | intracellular | 2.7.1.48 | MGG_12159 | -
MNXR59210_i: UTP:uridine 5'-phosphotransferase | 2 H(+) + UDP + UMP(2-) <-> UTP (3-) + uridine | intracellular | 2.7.1.48 | MGG_12159 | -
MNXR56044_i: ITP:uridine 5'-phosphotransferase | 2 H(+) + UMP(2-) + IDP <-> uridine + ITP(3-) | intracellular | 2.7.1.48 | MGG_12159 | -
MNXR59209_i: ITP:cytidine 5'-phosphotransferase | 2 H(+) + CMP + IDP <-> cytidine + ITP(3-) | intracellular | 2.7.1.48 | MGG_12159 | -
MNXR59265_i: dATP:cytidine 5'-phosphotransferase | H(+) + CMP + dADP <-> dATP + cytidine | intracellular | 2.7.1.48 | MGG_12159 | -
MNXR59318_i: dGTP:cytidine 5'-phosphotransferase | 2 H(+) + CMP + dGDP <-> cytidine + dGTP(3-) | intracellular | 2.7.1.48 | MGG_12159 | -
MNXR59319_i: dTTP:cytidine 5'-phosphotransferase | 2 H(+) + dTDP + CMP <-> cytidine + dTTP(3-) | intracellular | 2.7.1.48 | MGG_12159 | -
MNXR59359_i: dCTP:cytidine 5'-phosphotransferase | 2 H(+) + CMP + dCDP <-> cytidine + dCTP(3-) | intracellular | 2.7.1.48 | MGG_12159 | -
MNXR3877_i: Cytidine-5'-monophosphate phosphohydrolase | H2O + CMP <-> cytidine + phosphate | intracellular | 3.1.3.1, 3.1.3.2, 3.1.3.5 | MGG_12474 | -
MNXR59354_i: dCTP:uridine 5'-phosphotransferase | 2 H(+) + dCDP + UMP(2-) <-> uridine + dCTP(3-) | intracellular | 2.7.1.48 | MGG_12159 | -
MNXR55764_i: ATP:dCDP phosphotransferase | H(+) + ATP + dCDP <-> dCTP(3-) + ADP | intracellular | 2.7.4.6 | MGG_08622 | -
MNXR14584_i: Deoxycytidine triphosphate:DNA deoxynucleotidyltransferase (DNA-directed) | diphosphate(3-) + DNA <-> dCTP(3-) + DNA | intracellular | 2.7.7.7 | MGG_00706 or MGG_00881 or MGG_02459 or MGG_03850 or MGG_04127 or MGG_06397 or MGG_06731 or MGG_06763 or MGG_07222 or MGG_08071 or MGG_02986 or MGG_08913 | -
MNXR14585_i: deoxythymidine triphosphate:DNA deoxynucleotidyltransferase (DNA-directed) | diphosphate(3-) + DNA <-> dTTP(3-) + DNA | intracellular | 2.7.7.7 | MGG_00706 or MGG_00881 or MGG_02459 or MGG_03850 or MGG_04127 or MGG_06397 or MGG_06731 or MGG_06763 or MGG_07222 or MGG_08071 or MGG_02986 or MGG_08913 | -
MNXR59320_i: dTTP:uridine 5'-phosphotransferase | 2 H(+) + dTDP + UMP(2-) <-> uridine + dTTP(3-) | intracellular | 2.7.1.48 | MGG_12159 | -
MNXR55761_i: ATP:dTDP phosphotransferase | H(+) + dTDP + ATP <-> dTTP(3-) + ADP | intracellular | 2.7.4.6 | MGG_08622 | -
MNXR59266_i: dATP:uridine 5'-phosphotransferase | H(+) + dADP + UMP(2-) <-> dATP + uridine | intracellular | 2.7.1.48 | MGG_12159 | -
MNXR59295_i: dGTP:uridine 5'-phosphotransferase | 2 H(+) + dGDP + UMP(2-) <-> uridine + dGTP(3-) | intracellular | 2.7.1.48 | MGG_12159 | -
MNXR3875_i: Uridine 5'-monophosphate phosphohydrolase | H2O + UMP(2-) <-> uridine + phosphate | intracellular | 3.1.3.1, 3.1.3.2, 3.1.3.25, 3.1.3.31, 3.1.3.5, 3.1.4.16 | MGG_12474 | -
MNXR56627_i: Uridine ribohydrolase | H2O + uridine <-> uracil + beta-D-ribose | intracellular | 3.2.2.3 | MGG_05660 | -
MNXR56054_i: uracil hydro-lyase (adding D-ribose 5-phosphate;pseudouridine-5'-phosphate-forming) | H2O + pseudouridine 5'-phosphate(2-) <-> uracil + D-ribose 5-phosphate | intracellular | 3.2.-.-, 4.2.1.70 | MGG_14801 | -
MNXR59158_i: UTP:RNA uridylyltransferase | diphosphate(3-) + A 3'-phosphopolynucleotide <-> UTP (3-) + A 3'-phosphopolynucleotide | intracellular | 2.7.7.48, 2.7.7.52, 2.7.7.6 | MGG_01158 or MGG_01572 or MGG_02463 or MGG_03072 or MGG_03215 or MGG_03225 or MGG_04477 or MGG_04508 or MGG_04652 or MGG_04714 or MGG_05321 or MGG_06083 or MGG_06311 or MGG_06381 or MGG_06984 or MGG_07080 or MGG_07391 or MGG_07394 or MGG_09284 or MGG_10446 or MGG_10674 or MGG_10697 or MGG_10830 or MGG_11667 | -
MNXR59157_i: CTP:RNA cytidylyltransferase (DNA-directed) | A 3'-phosphopolynucleotide + CTP(3-) <-> diphosphate(3-) + A 3'-phosphopolynucleotide | intracellular | 2.7.7.48, 2.7.7.6 | MGG_01158 or MGG_01572 or MGG_02463 or MGG_03072 or MGG_03215 or MGG_03225 or MGG_04477 or MGG_04508 or MGG_04652 or MGG_04714 or MGG_05321 or MGG_06083 or MGG_06311 or MGG_06381 or MGG_06984 or MGG_07080 or MGG_07391 or MGG_07394 or MGG_09284 or MGG_10446 or MGG_10674 or MGG_10697 or MGG_10830 or MGG_11667 | -
MNXR3903_i: Uridine triphosphate pyrophosphohydrolase | H(+) + diphosphate(3-) + UMP(2-) <-> UTP (3-) + H2O | intracellular | 3.1.3.31, 3.1.4.1, 3.6.1.19, 3.6.1.23, 3.6.1.8, 3.6.1.9 | MGG_06911 | -
MNXR55759_i: ATP:UDP phosphotransferase | H(+) + UDP + ATP <-> UTP (3-) + ADP | intracellular | 2.7.4.6 | MGG_08622 | -
MNXR1317_i: UTP:ammonia ligase (ADP-forming) | 2 H(+) + CTP(3-) + ADP + phosphate <-> UTP (3-) + NH4(+) + ATP | intracellular | 6.3.4.2 | MGG_07545 | -
MNXR32700_i: UTP:L-glutamine amido-ligase (ADP-forming) | 2 H(+) + CTP(3-) + ADP + L-glutamate + phosphate <-> UTP (3-) + H2O + ATP + L-glutamine zwitterion | intracellular | 6.3.4.2 | MGG_07545 | -
MNXR33037_i: hydrogen-carbonate:L-glutamine amido-ligase (ADP-forming, carbamate-phosphorylating) | H2O + 2 ATP + L-glutamine zwitterion + bicarbonate <-> 2 H(+) + carbamoyl phosphate(2-) + 2 ADP + L-glutamate + phosphate | intracellular | 6.3.5.5 | MGG_01537 or MGG_01743 or MGG_04503 | -
MNXR856_i: carbamoyl-phosphate:L-aspartate carbamoyltransferase | H(+) + N-carbamoyl-L-aspartate(2-) + phosphate <-> carbamoyl phosphate(2-) + L-aspartate(1-) | intracellular | 2.1.3.2 | MGG_01537 | -
MNXR1816_i: dUTP nucleotidohydrolase | H2O + dUTP(3-) <-> H(+) + diphosphate(3-) + dUMP | intracellular | 3.6.1.19, 3.6.1.23 | MGG_06911 | -
MNXR56041_i: ATP:dUMP phosphotransferase | dUDP + ADP <-> dUMP + ATP | intracellular | 2.7.4.14, 2.7.4.22, 2.7.4.25, 2.7.4.4, 2.7.4.9, 2.7.4.- | MGG_09457 | -
MNXR5095_i: 5,10-Methylenetetrahydrofolate:dUMP C-methyltransferase | (6R)-5,10-methylenetetrahydrofolate + dUMP <-> dTMP + dihydrofolate(2-) | intracellular | 2.1.1.45 | MGG_04458 | -
MNXR55303_i: ATP:dTMP phosphotransferase | dTDP + ADP <-> dTMP + ATP | intracellular | 2.7.4.12, 2.7.4.9 | MGG_09457 | -
MNXR3878_i: Thymidylate 5'-phosphohydrolase | H2O + dTMP <-> thymidine + phosphate | intracellular | 3.1.3.35, 3.1.3.5 | MGG_12474 | -
MNXR55763_i: ATP:dUDP phosphotransferase | H(+) + ATP + dUDP <-> dUTP(3-) + ADP | intracellular | 2.7.4.6 | MGG_08622 | -
MNXR55890_i: 2'-Deoxycytidine diphosphate:oxidized-thioredoxin 2'-oxidoreductase | thioredoxin + CDP <-> thioredoxin disulfide + H2O + dCDP | intracellular | 1.17.4.1 | MGG_06408 or MGG_07000 | -
MNXR55188_i: ATP:dCMP phosphotransferase | dCDP + ADP <-> dCMP(2-) + ATP | intracellular | 2.7.4.14, 2.7.4.25, 2.7.4.- | MGG_01594 | -
MNXR3876_i: 2'-Deoxycytidine 5'-monophosphate phosphohydrolase | H2O + dCMP(2-) <-> 2'-deoxycytidine + phosphate | intracellular | 3.1.3.-, 3.1.3.5 | MGG_12474 | -
MNXR55753_i: dCDP nucleotidohydrolase | H2O + dCDP <-> H(+) + dCMP(2-) + phosphate | intracellular | 3.6.1.12, 3.6.1.15, 3.6.1.19, 3.6.1.6, 3.6.1.9 | MGG_01594 | -
MNXR9364_i: (S)-dihydroorotate:fumarate oxidoreductase | orotate + succinate(2-) <-> (S)-dihydroorotate + fumarate(2-) | intracellular | 1.3.98.1 | MGG_07263 or MGG_08814 | -
MNXR1576_i: (S)-dihydroorotate amidohydrolase | H2O + (S)-dihydroorotate <-> H(+) + N-carbamoyl-L-aspartate(2-) | intracellular | 3.5.2.3 | MGG_12634 | -
MNXR59294_i: (S)-dihydroorotate:quinone oxidoreductase | orotate + a quinol <-> a quinone + (S)-dihydroorotate | intracellular | 1.3.5.2 | MGG_07263 or MGG_08814 | -
MNXR5700_i: (S)-dihydroorotate:NAD+ oxidoreductase | H(+) + NADH(2-) + orotate <-> (S)-dihydroorotate + NAD(+) | intracellular | 1.3.1.14, 1.3.3.2, 1.3.99.11 | MGG_07263 or MGG_08814 | -
MNXR55760_i: ATP:CDP phosphotransferase | H(+) + CDP + ATP <-> CTP(3-) + ADP | intracellular | 2.7.4.3, 2.7.4.6 | MGG_08622 | -
MNXR55182_i: ATP:CMP phosphotransferase | CDP + ADP <-> ATP + CMP | intracellular | 2.7.4.14, 2.7.4.25, 2.7.4.3 | MGG_01594 | -
MNXR8046_i: ATP:pseudouridine 5'-phosphotransferase | H(+) + pseudouridine 5'-phosphate(2-) + ADP <-> ATP + pseudouridine | intracellular | 2.7.1.83 | MGG_14801 | -
MNXR8993_i: 3-hydroxypropionate:NADP+ oxidoreductase | H(+) + 3-oxopropanoate + NADPH <-> NADP(+) + 3-hydroxypropanoate | intracellular | 1.1.1.-, 1.1.1.298 | MGG_07076 | -